L-methionine biosynthesis via salvage pathway in Metschnikowia bicuspidata var. bicuspidata NRRL YB-4993

Class: Amino-acid biosynthesis. Proteins placed by automatic annotation (unreviewed entries).

Sub-pathway: S-methyl-5-thio-alpha-D-ribose 1-phosphate from S-methyl-5'-thioadenosine (phosphorylase route)
Step 1 of 1: S-methyl-5'-thioadenosine phosphorylase (EC 2.4.2.28). Genes: MEU1 (METBIDRAFT_32245, A0A1A0H873)
  S-methyl-5'-thioadenosine + phosphate = 5-(methylsulfanyl)-alpha-D-ribose 1-phosphate + adenine [RHEA:11852]

Sub-pathway: L-methionine from S-methyl-5-thio-alpha-D-ribose 1-phosphate
Step 2 of 6: methylthioribulose 1-phosphate dehydratase (EC 4.2.1.109). Genes: MDE1 (METBIDRAFT_43380, A0A1A0H8C8)
  5-(methylsulfanyl)-D-ribulose 1-phosphate = 5-methylsulfanyl-2,3-dioxopentyl phosphate + H2O [RHEA:15549]
Step 3 of 6: acireductone synthase (EC 3.1.3.77). Genes: UTR4 (METBIDRAFT_10729, A0A1A0HCZ0)
  5-methylsulfanyl-2,3-dioxopentyl phosphate + H2O = 1,2-dihydroxy-5-(methylsulfanyl)pent-1-en-3-one + phosphate [RHEA:21700]
Step 5 of 6: acireductone dioxygenase (Fe(2+)-requiring) (EC 1.13.11.54); acireductone dioxygenase (Ni(2+)-requiring) (EC 1.13.11.53). Genes: ADI1 (METBIDRAFT_45627, A0A1A0H7B2)
  1,2-dihydroxy-5-(methylsulfanyl)pent-1-en-3-one + O2 = 4-methylsulfanyl-2-oxobutanoate + formate + 2 H(+) [RHEA:24504]
  1,2-dihydroxy-5-(methylsulfanyl)pent-1-en-3-one + O2 = 3-(methylsulfanyl)propanoate + CO + formate + 2 H(+) [RHEA:14161]
